Glutathione metabolism in Brucella suis biovar 1 (strain 1330)
Subsystem of Path2Models BMID000000142422, a genome-scale metabolic model of Brucella suis biovar 1 (strain 1330). It holds 11 reactions and 16 genes.
The model assigns no subsystems; reactions are grouped by the KEGG pathway of their KEGG reaction, so a group may be only a fragment of its pathway. Arrows are two-way because the pipeline did not curate directions.

- H(+) + 6-O-phosphono-D-glucono-1,5-lactone + NADPH ⇌ NADP(+) + beta-D-glucose 6-phosphate(2-) in the intracellular. D-glucose-6-phosphate:NADP+ 1-oxidoreductase (EC 1.1.1.49), encoded by BS1330_II0771. KEGG R00835, R02736.
- CO(2) + D-ribulose 5-phosphate(2-) + NADPH ⇌ 6-phosphonatooxy-D-gluconate + NADP(+) in the intracellular. 6-phospho-D-gluconate:NADP+ 2-oxidoreductase (decarboxylating) (EC 1.1.1.-, 1.1.1.44), encoded by BS1330_II0110. KEGG R01528.
- CO(2) + 2-oxoglutarate + NADPH ⇌ NADP(+) + isocitrate(3-) in the intracellular. Isocitrate:NADP+ oxidoreductase (decarboxylating) (EC 1.1.1.42), encoded by BS1330_I1195. KEGG R00267.
- H(+) + glutathione disulfide(2-) + NADPH ⇌ NADP(+) + 2 glutathione in the intracellular. glutathione:NADP+ oxidoreductase (EC 1.6.4.2, 1.8.1.7), encoded by BS1330_I1008. KEGG R00115.
- H(+) + glutathione + ADP + phosphate ⇌ glycine + ATP + L-gamma-glutamyl-L-cysteinate(1-) in the intracellular. gamma-L-glutamyl-L-cysteine:glycine ligase (ADP-forming) (EC 6.3.2.3), encoded by BS1330_I2125. KEGG R00497.
- H(+) + L-gamma-glutamyl-L-cysteinate(1-) + ADP + phosphate ⇌ ATP + L-cysteine zwitterion + L-glutamate in the intracellular. L-glutamate:L-cysteine gamma-ligase (ADP-forming) (EC 6.3.2.2), encoded by BS1330_II0756. KEGG R00894.
- H2O + L-cysteinylglycine ⇌ glycine + L-cysteine zwitterion in the intracellular. L-cysteinylglycine dipeptidase (EC 3.4.11.1, 3.4.11.2, 3.4.11.23, 3.4.13.-, 3.4.13.18, 3.4.13.3), encoded by BS1330_I0613 or BS1330_I0685 or BS1330_I2175. KEGG R00899.
- H2O + R-S-Cysteinylglycine ⇌ S-alkyl-L-cysteine + glycine in the intracellular. R04951 (EC 3.4.11.1, 3.4.11.2, 3.4.11.23, 3.4.13.-), encoded by BS1330_I0613 or BS1330_I0685 or BS1330_I2175. KEGG R04951.
- 2 H2O + ATP + 5-oxo-L-prolinate ⇌ H(+) + ADP + L-glutamate + phosphate in the intracellular. 5-oxo-L-proline amidohydrolase (ATP-hydrolysing) (EC 3.5.2.9), encoded by BS1330_II0674. KEGG R00251.
- hexyl group + R-S-Glutathione ⇌ glutathione + RX in the intracellular. RX:glutathione R-transferase (EC 2.5.1.18), encoded by BS1330_I0622 or BS1330_I0698 or BS1330_I1487 or BS1330_II0994 or BS1330_II1036. KEGG R03522.
- H(+) + L-ornithinium(1+) ⇌ putrescine + CO(2) in the intracellular. L-ornithine carboxy-lyase (putrescine-forming) (EC 4.1.1.17), encoded by BS1330_II0099. KEGG R00670.

Genes: BS1330_II0110, BS1330_II0771, BS1330_II0099, BS1330_I0613, BS1330_I0685, BS1330_I2175, BS1330_I1195, BS1330_I2125, BS1330_II0756, BS1330_II0674, BS1330_I0622, BS1330_I0698, BS1330_I1487, BS1330_II0994, BS1330_II1036, BS1330_I1008